AGORA2 Prevotella enoeca JCM 12259: Tryptophan metabolism
Organism: Prevotella enoeca JCM 12259
3 reactions and 2 genes.
Reactions are grouped by the subsystem they have in other AGORA2 strains.

1. anthranilate synthase (ANS), EC 4.1.3.27
   chorismate + L-glutamine => anthranilate + L-glutamate + H+ + Pyruvate  (cytoplasm)
   Genes: unknown gene and g.242258.CDS.1722

2. anthranilate synthase 2 (ANS2), EC 4.1.3.27
   chorismate + Ammonium => anthranilate + H2O + H+ + Pyruvate  (cytoplasm)
   Genes: unknown gene and g.242258.CDS.1722

3. phosphoribosylanthranilate isomerase (PRAI), EC 5.3.1.24
   N-(5-Phospho-D-ribosyl)anthranilate <=> 1-(2-Carboxyphenylamino)-1-deoxy-D-ribulose 5-phosphate  (cytoplasm)
   Genes: g.242258.CDS.1120

Genes: g.242258.CDS.1722, g.242258.CDS.1120